A KEGG organism pathway
Organism: Sideroxydans sp. CL21 (Prokaryotes > Bacteria > Pseudomonadota > Betaproteobacteria)
Projected from a reference pathway through KEGG orthologs, so not all of it need apply to this organism.

[Reaction sequence 1 (genes listed for only part of it)]
1. IMP => N6-(1,2-Dicarboxyethyl)-AMP. GTP + IMP + L-Aspartate <=> GDP + Orthophosphate + N6-(1,2-Dicarboxyethyl)-AMP (R01135, EC 6.3.4.4). Catalysed by adenylosuccinate synthase: source:FIG (SIDCL21_1456).
2. N6-(1,2-Dicarboxyethyl)-AMP => AMP. N6-(1,2-Dicarboxyethyl)-AMP <=> Fumarate + AMP (R01083, EC 4.3.2.2). Catalysed by adenylosuccinate lyase: source:FIG (SIDCL21_2592).
3. AMP <=> ADP. ATP + AMP <=> 2 ADP (R00127, EC 2.7.4.3). Catalysed by adenylate kinase: source:FIG (SIDCL21_0323).
4. ADP <=> ATP. Reaction R00331. No gene is listed for this step.

[Further reactions]
  1-(5'-Phosphoribosyl)-5-amino-4-(N-succinocarboxamide)-imidazole <=> 1-(5'-Phosphoribosyl)-5-amino-4-imidazolecarboxamide. 1-(5'-Phosphoribosyl)-5-amino-4-(N-succinocarboxamide)-imidazole <=> Fumarate + 1-(5'-Phosphoribosyl)-5-amino-4-imidazolecarboxamide (R04559, EC 4.3.2.2). Catalysed by adenylosuccinate lyase: source:FIG.
  dAMP <=> dADP. ATP + dAMP <=> ADP + dADP (R01547, EC 2.7.4.3). Catalysed by adenylate kinase: source:FIG.
  Oxamate => Oxalate + Ammonia. Oxamate + H2O <=> Oxalate + Ammonia (R11617, EC 3.5.1.126). Catalysed by oxamate amidohydrolase: source:FIG (SIDCL21_2550).
  ADP => dADP. dADP + Thioredoxin disulfide + H2O <=> Thioredoxin + ADP (R02017, EC 1.17.4.1). Catalysed by ribonucleoside-diphosphate reductase alpha chain: source:FIG (SIDCL21_0733).
  ATP => 3',5'-Cyclic AMP. ATP <=> 3',5'-Cyclic AMP + Diphosphate (R00089, EC 4.6.1.1). Catalysed by adenylate cyclase: source:FIG (SIDCL21_1293), source:FIG (SIDCL21_1851).
  GDP => dGDP. dGDP + Thioredoxin disulfide + H2O <=> GDP + Thioredoxin (R02019, EC 1.17.4.1). Catalysed by ribonucleoside-diphosphate reductase alpha chain: source:FIG.
  N6-Succino-2-amino-2'-deoxyadenylate => dZMP. N6-Succino-2-amino-2'-deoxyadenylate <=> dZMP + Fumarate (R12851, EC 4.3.2.2). Catalysed by adenylosuccinate lyase: source:FIG.
  GTP => 3',5'-Cyclic GMP. GTP <=> 3',5'-Cyclic GMP + Diphosphate (R00434, EC 4.6.1.1). Catalysed by adenylate cyclase: source:FIG.
  ADP-ribose => D-Ribose 5-phosphate. ADP-ribose + H2O <=> AMP + D-Ribose 5-phosphate (R01054, EC 3.6.1.13, 3.6.1.-). Catalysed by ADP-ribose diphosphatase: source:FIG (SIDCL21_2387).
  alpha-D-Ribose 1-phosphate <=> D-Ribose 5-phosphate (R01057, EC 5.4.2.2). Catalysed by phosphomannomutase / phosphoglucomutase: source:FIG (SIDCL21_2270).
  Sulfate => Adenylyl sulfate. ATP + Sulfate <=> Diphosphate + Adenylyl sulfate (R00529, EC 2.7.7.4). Catalysed by sulfate adenylyltransferase subunit 2: source:FIG (SIDCL21_2464).

This pathway is Purine metabolism - Sideroxydans sp. CL21.
KEGG pathway side00230
Class: Metabolism > Nucleotide metabolism
